# Taurine and hypotaurine metabolism - Maribacter sp. HTCC2170
KEGG pathway fbc00430
Organism: Maribacter sp. HTCC2170 (Prokaryotes > Bacteria > Bacteroidota > Maribacter)
Genes are placed on KEGG's reference pathway by orthology. The organism may not use every step.
Class: Metabolism > Metabolism of other amino acids

[Phosphate acetyltransferase-acetate kinase pathway, acetyl-CoA => acetate (module M00579, complete in this genome)]
(1) Acetyl-CoA <=> Acetyl phosphate. Acetyl-CoA + Orthophosphate <=> CoA + Acetyl phosphate (R00230, EC 2.3.1.8). Catalysed by phosphate acetyltransferase: FB2170_00385.
(2) Acetyl phosphate <=> Acetate. ATP + Acetate <=> ADP + Acetyl phosphate (R00315, EC 2.7.2.1). Catalysed by acetate kinase: FB2170_00380.

[Further reactions]
- Taurine => 5-L-Glutamyl-taurine. (5-L-Glutamyl)-peptide + Taurine <=> Peptide + 5-L-Glutamyl-taurine (R01687, EC 2.3.2.2). Catalysed by gamma-glutamyltranspeptidase / glutathione hydrolase: FB2170_15563.
- L-Alanine <=> Pyruvate. L-Alanine + NAD+ + H2O <=> Pyruvate + Ammonia + NADH + H+ (R00396, EC 1.4.1.1). Catalysed by alanine dehydrogenase: FB2170_10836.

[Modules complete in this genome]
- Phosphate acetyltransferase-acetate kinase pathway, acetyl-CoA => acetate (M00579)
